Gluconeogenesis in Bifidobacterium minimum

Class: Carbohydrate biosynthesis. Proteins placed by automatic annotation (unreviewed entries).

Member: glucose-6-phosphate isomerase (EC 5.3.1.9). Genes: pgi (BMIN_1072, A0A087BRI6)
  alpha-D-glucose 6-phosphate = beta-D-fructose 6-phosphate [RHEA:11816]
Member: triose-phosphate isomerase (EC 5.3.1.1). Genes: tpiA (BMIN_0551, A0A087BNQ3)
  D-glyceraldehyde 3-phosphate = dihydroxyacetone phosphate [RHEA:18585]
